Pathway: Chloroalkane and chloroalkene degradation - Neptunomonas concharum
KEGG pathway ncu00625
Organism: Neptunomonas concharum (Prokaryotes > Bacteria > other Gammaproteobacteria > Neptunomonas)
Derived from the reference map by orthology, which does not show that the pathway is active here.
Class: Metabolism > Xenobiotics biodegradation and metabolism

Reactions:
- 2-Chloroethanol => Chloroacetaldehyde. 2-Chloroethanol + 2 Ferricytochrome c <=> Chloroacetaldehyde + 2 Ferrocytochrome c + 2 H+ (R05285, EC 1.1.2.8). Catalysed by alcohol dehydrogenase (cytochrome c): F0U83_00580.
- Chloroacetaldehyde => Chloroacetic acid. Chloroacetaldehyde + NAD+ + H2O <=> Chloroacetic acid + NADH + H+ (R05286, EC 1.2.1.3). Catalysed by aldehyde dehydrogenase (NAD+): F0U83_05530.
- trans-3-Chloro-2-propene-1-ol => trans-3-Chloroallyl aldehyde. trans-3-Chloro-2-propene-1-ol + NAD+ <=> trans-3-Chloroallyl aldehyde + NADH + H+ (R05233, EC 1.1.1.1). Catalysed by S-(hydroxymethyl)glutathione dehydrogenase / alcohol dehydrogenase: F0U83_14335.
- trans-3-Chloroallyl aldehyde => trans-3-Chloroacrylic acid. trans-3-Chloroallyl aldehyde + H2O <=> trans-3-Chloroacrylic acid + 2 H+ (R05237, EC 1.2.1.3). Catalysed by aldehyde dehydrogenase (NAD+): F0U83_05530.
- cis-3-Chloro-2-propene-1-ol => cis-3-Chloroallyl aldehyde. cis-3-Chloro-2-propene-1-ol + NAD+ <=> cis-3-Chloroallyl aldehyde + NADH + H+ (R05234, EC 1.1.1.1). Catalysed by S-(hydroxymethyl)glutathione dehydrogenase / alcohol dehydrogenase: F0U83_14335.
- cis-3-Chloroallyl aldehyde => cis-3-Chloroacrylic acid. cis-3-Chloroallyl aldehyde + H2O <=> cis-3-Chloroacrylic acid + 2 H+ (R05238, EC 1.2.1.3). Catalysed by aldehyde dehydrogenase (NAD+): F0U83_05530.
